Pentose and glucuronate interconversions - Shimwellia blattae
KEGG pathway ebt00040
Organism: Shimwellia blattae (Prokaryotes > Bacteria > Enterobacteria > Shimwellia)
Derived from the reference map by orthology, which does not show that the pathway is active here.
Class: Metabolism > Carbohydrate metabolism

Glucuronate degradation, glucuronate => pyruvate + glyceraldehyde-3P (module M00061, complete in this genome):
1. D-Glucuronate <=> D-Fructuronate (R01482, EC 5.3.1.12). Catalysed by glucuronate isomerase: uxaC (EBL_c04620).
2. D-Fructuronate <=> D-Mannonate. D-Mannonate + NAD+ <=> D-Fructuronate + NADH + H+ (R02454, EC 1.1.1.57). Catalysed by fructuronate reductase: ydfI (EBL_c21610), uxuB (EBL_c07680).
3. D-Mannonate <=> 2-Dehydro-3-deoxy-D-gluconate. D-Mannonate <=> 2-Dehydro-3-deoxy-D-gluconate + H2O (R05606, EC 4.2.1.8). Catalysed by mannonate dehydratase: EBL_c15080, uxuA (EBL_c07690).
4. 2-Dehydro-3-deoxy-D-gluconate <=> 2-Dehydro-3-deoxy-6-phospho-D-gluconate. ATP + 2-Dehydro-3-deoxy-D-gluconate <=> ADP + 2-Dehydro-3-deoxy-6-phospho-D-gluconate (R01541, EC 2.7.1.45). Catalysed by 2-dehydro-3-deoxygluconokinase: EBL_c01270, kdgK (EBL_c01550).
5. 2-Dehydro-3-deoxy-6-phospho-D-gluconate <=> Pyruvate + D-Glyceraldehyde 3-phosphate. 2-Dehydro-3-deoxy-6-phospho-D-gluconate <=> D-Glyceraldehyde 3-phosphate + Pyruvate (R05605, EC 4.1.2.14). Catalysed by 2-dehydro-3-deoxyphosphogluconate aldolase / (4S)-4-hydroxy-2-oxoglutarate aldolase: eda (EBL_c23110).

Galacturonate degradation, bacteria, galacturonate => pyruvate + glyceraldehyde-3P (module M00631, complete in this genome):
1. D-Galacturonate <=> D-Tagaturonate (R01983, EC 5.3.1.12). Catalysed by glucuronate isomerase: uxaC.
2. D-Tagaturonate => D-Altronate. D-Altronate + NAD+ <=> D-Tagaturonate + NADH + H+ (R02555, EC 1.1.1.58). Catalysed by tagaturonate reductase: EBL_c17020.
3. D-Altronate => 2-Dehydro-3-deoxy-D-gluconate. D-Altronate <=> 2-Dehydro-3-deoxy-D-gluconate + H2O (R01540, EC 4.2.1.7). Catalysed by altronate hydrolase: uxaA (EBL_c04630).
4. 2-Dehydro-3-deoxy-D-gluconate <=> 2-Dehydro-3-deoxy-6-phospho-D-gluconate. Reaction R01541 (EBL_c01270, kdgK), as in step 4 of module M00061.
5. 2-Dehydro-3-deoxy-6-phospho-D-gluconate <=> Pyruvate + D-Glyceraldehyde 3-phosphate. Reaction R05605 (eda), as in step 5 of module M00061.

Further reactions:
UDP-glucose <=> UDP-glucuronate. UDP-glucose + H2O + 2 NAD+ <=> UDP-glucuronate + 2 NADH + 2 H+ (R00286, EC 1.1.1.22). Catalysed by UDPglucose 6-dehydrogenase: EBL_c18960.
D-Xylulose <=> D-Xylulose 5-phosphate. ATP + D-Xylulose <=> ADP + D-Xylulose 5-phosphate (R01639, EC 2.7.1.17). Catalysed by xylulokinase: xylB (EBL_c01180).
Pectin => Pectate. Pectin + n H2O <=> n Methanol + Pectate (R02362, EC 3.1.1.11). Catalysed by pectinesterase: ybhC (EBL_c26240).
D-Glucose 1-phosphate => UDP-glucose. UTP + D-Glucose 1-phosphate <=> Diphosphate + UDP-glucose (R00289, EC 2.7.7.9). Catalysed by UTP--glucose-1-phosphate uridylyltransferase: galU (EBL_c18950), galF (EBL_c14460).
L-Gulonate <=> D-Fructuronate. L-Gulonate + NAD+ <=> D-Fructuronate + NADH + H+ (R10848, EC 1.1.1.380). Catalysed by L-gulonate 5-dehydrogenase: rspB (EBL_c22150).
L-Xylulose <=> L-Xylulose 1-phosphate. ATP + L-Xylulose <=> ADP + L-Xylulose 1-phosphate (R01902, EC 2.7.1.5). Catalysed by rhamnulokinase: rhaB (EBL_c00810).
L-Xylulose 1-phosphate <=> Glycerone phosphate + Glycolaldehyde (R01785, EC 4.1.2.19). Catalysed by rhamnulose-1-phosphate aldolase: rhaD (EBL_c00790).
D-Xylose <=> D-Xylulose (R01432, EC 5.3.1.5). Catalysed by xylose isomerase: xylA (EBL_c01170).
5-Dehydro-4-deoxy-D-glucuronate <=> (4S)-4,6-Dihydroxy-2,5-dioxohexanoate (R04383, EC 5.3.1.17). Catalysed by 4-deoxy-L-threo-5-hexosulose-uronate ketol-isomerase: kduI (EBL_c07860).
4-Deoxy-L-threo-hex-4-enopyranuronate <=> 5-Dehydro-4-deoxy-D-glucuronate (R13196, EC 4.2.99.25). Catalysed by unsaturated pyranuronate lyase: EBL_c07880.
2-Dehydro-3-deoxy-D-gluconate <=> (4S)-4,6-Dihydroxy-2,5-dioxohexanoate. 2-Dehydro-3-deoxy-D-gluconate + NAD+ <=> (4S)-4,6-Dihydroxy-2,5-dioxohexanoate + NADH + H+ (R01542, EC 1.1.1.127). Catalysed by 2-dehydro-3-deoxy-D-gluconate 5-dehydrogenase: kduD (EBL_c07870).
D-Ribulose 5-phosphate <=> D-Xylulose 5-phosphate (R01529, EC 5.1.3.1). Catalysed by ribulose-phosphate 3-epimerase: rpe (EBL_c02440).
D-Ribulose <=> D-Ribulose 5-phosphate. ATP + D-Ribulose <=> ADP + D-Ribulose 5-phosphate (R01526, EC 2.7.1.16). Catalysed by L-ribulokinase: araB (EBL_c32900).
L-Arabinose <=> L-Ribulose (R01761, EC 5.3.1.4). Catalysed by L-arabinose isomerase: araA (EBL_c32910).
L-Ribulose <=> L-Ribulose 5-phosphate. ATP + L-Ribulose <=> ADP + L-Ribulose 5-phosphate (R02439, EC 2.7.1.16). Catalysed by L-ribulokinase: araB.
L-Ribulose 5-phosphate <=> D-Xylulose 5-phosphate (R05850, EC 5.1.3.4). Catalysed by L-ribulose-5-phosphate 4-epimerase: araD (EBL_c32920).

Modules complete in this genome:
Glucuronate degradation, glucuronate => pyruvate + glyceraldehyde-3P (M00061)
Galacturonate degradation, bacteria, galacturonate => pyruvate + glyceraldehyde-3P (M00631)
